Redox homeostasis > glutathione-based redox regulation > glutathione S-transferase activities > class theta glutathione S-transferase
Oropetium thomaeum, MapMan bin assignment (PLAZA 5.0)

Identifier: 10.3.3.2
Parent bin: Redox homeostasis > glutathione-based redox regulation > glutathione S-transferase activities

Genes assigned to this bin (1):
- Ot_Chr4_g23634
